MapMan bin: Vesicle trafficking > post-Golgi trafficking > vesicle tethering > TRAPP-II complex-specific components > component TRS130/CLUB
Species: Durio zibethinus
Database: MapMan bin assignment (PLAZA 5.0)
Identifier: 22.3.4.6.2
Parent bin: Vesicle trafficking > post-Golgi trafficking > vesicle tethering > TRAPP-II complex-specific components

Genes assigned to this bin (2):
- Duzib213G0443
- Duzib268G1628
